A KEGG organism pathway
Organism: Equus przewalskii (Przewalski's horse) (Eukaryotes > Animals > Mammals > Perissodactyla)
Derived from the reference map by orthology, which does not show that the pathway is active here.

## Genes
  PSMD3 (103550168): proteasome 26S subunit, non-ATPase 3 [K03033]
  PSMD9 (103541280): proteasome 26S subunit, non-ATPase 9 [K06693]
  PSMD12 (103548579): proteasome 26S subunit, non-ATPase 12 [K03035]
  PSMD11 (103551830): proteasome 26S subunit, non-ATPase 11 [K03036]
  PSMD6 (103559109): proteasome 26S subunit, non-ATPase 6 [K03037]
  PSMD7 (103549830): proteasome 26S subunit, non-ATPase 7 [K03038]
  PSMD13 (103568059): proteasome 26S subunit, non-ATPase 13 [K03039]
  PSMD14 (103558684): proteasome 26S subunit, non-ATPase 14 [K03030]
  PSMD8 (103543017): proteasome 26S subunit, non-ATPase 8 [K03031]
  SEM1 (103558350): SEM1, 26S proteasome complex subunit [K10881]
  PSMD4 (103547658): proteasome 26S subunit, non-ATPase 4 [K03029]
  PSMD2 (103554743): proteasome 26S subunit, non-ATPase 2 [K03028]
  PSMD1 (103557504): proteasome 26S subunit, non-ATPase 1 [K03032]
  PSMC2 (103543475): proteasome 26S subunit, ATPase 2 [K03061]
  PSMC1 (103549903): proteasome 26S subunit, ATPase 1 [K03062]
  PSMC5 (103549759): proteasome 26S subunit, ATPase 5 [K03066]
  PSMC6 (103566914): proteasome 26S subunit, ATPase 6 [K03064]
  PSMC3 (103561115): proteasome 26S subunit, ATPase 3 [K03065]
  PSMC4 (103558851): proteasome 26S subunit, ATPase 4 [K03063]
  PSME1 (103564022): proteasome activator subunit 1 [K06696]
  PSME2 (103564023): proteasome activator subunit 2 [K06697]
  PSME3 (103550342): proteasome activator subunit 3 [K06698]
  103561914: proteasome activator complex subunit 3-like [K06698]
  PSME4 (103558541): proteasome activator subunit 4 [K06699]
  PSMA6 (103546401): proteasome subunit alpha 6 [K02730; EC 3.4.25.1]
  PSMA2 (103550651): proteasome subunit alpha 2 [K02726; EC 3.4.25.1]
  PSMA4 (103560067): proteasome subunit alpha 4 [K02728; EC 3.4.25.1]
  PSMA7 (103550983): proteasome subunit alpha 7 [K02731; EC 3.4.25.1]
  PSMA8 (103555806): proteasome subunit alpha 8 [K02731; EC 3.4.25.1]
  PSMA5 (103553059): proteasome subunit alpha 5 [K02729; EC 3.4.25.1]
  PSMA1 (103541675): proteasome subunit alpha 1 [K02725; EC 3.4.25.1]
  PSMA3 (103564369): proteasome subunit alpha 3 [K02727; EC 3.4.25.1]
  PSMB6 (103560663): proteasome subunit beta 6 [K02738; EC 3.4.25.1]
  PSMB7 (103558427): proteasome subunit beta 7 [K02739; EC 3.4.25.1]
  PSMB3 (103552960): proteasome subunit beta 3 [K02735; EC 3.4.25.1]
  PSMB2 (103559661): proteasome subunit beta 2 [K02734; EC 3.4.25.1]
  PSMB5 (103556734): proteasome subunit beta 5 [K02737; EC 3.4.25.1]
  PSMB1 (103564700): proteasome subunit beta 1 [K02732; EC 3.4.25.1]
  PSMB4 (103542653): proteasome subunit beta type-4 [K02736; EC 3.4.25.1]
  PSMB9 (103544929): proteasome subunit beta 9 [K02741; EC 3.4.25.1]
  PSMB10 (103549701): proteasome subunit beta 10 [K02733; EC 3.4.25.1]
  PSMB8 (103544695): proteasome subunit beta 8 [K02740; EC 3.4.25.1]
  PSMB11 (103556753): proteasome subunit beta 11 [K11598; EC 3.4.25.1]
  IFNG (103559339): interferon gamma [K04687]
  PSMF1 (103558719): proteasome inhibitor subunit 1 [K06700]
  POMP (103559655): proteasome maturation protein [K11599]

This pathway is Proteasome - Equus przewalskii (Przewalski's horse).
KEGG pathway epz03050
Class: Genetic Information Processing > Folding, sorting and degradation
